Organism: Zoysia japonica ssp. nagirizaki
Source: MapMan bin assignment (PLAZA 5.0)

Genes assigned to this bin (2):
- Zjn_sc00002.1.g15740.1.am.mk
- Zjn_sc00003.1.g13610.1.sm.mk

MapMan bin: Clade-specific metabolism > Brassicaceae > glucosinolate biosynthesis > secondary modifications > benzoyl-CoA ligase (BZO1)
Identifier: 30.1.1.10.5
Parent bin: Clade-specific metabolism > Brassicaceae > glucosinolate biosynthesis > secondary modifications
